Organism: Mus musculus (translated from human by orthology)
Evidence: text mining, prediction, high-throughput screens or automatic expansion of pathway diagrams; not curated as such by hand

Text-mined or predicted regulation:
- Ezh2 (Histone-lysine N-methyltransferase EZH2) induces transcription of [this gene product] [ExTRI; PMID 24137001]
- Hr induces transcription of [this gene product] [ExTRI; PMID 11585798]
- Kat5 (Histone acetyltransferase KAT5) induces transcription of [this gene product] [ExTRI; PMID 11585798]
- Myc (Myc proto-oncogene protein) regulates transcription of [this gene product] [ENCODE-proximal, HTRIdb, ReMap, DoRothEA confidence D; PMID 18414489]
- Transcription factors without a cited paper, each regulates transcription of [this gene product]: Arid2, Atf2, Bhlhe40, Cebpd, Creb1, Foxk2, Hbp1, Irf2, Klf1, Klf13, Klf5, Mxi1, Nfe2l2, Nr1h2, Pax6, Pbx2, Pknox1, Smad5, Snapc4, Sox6, Sox9, Sp4, Srebf1, Srf, Stat5a, Stat5b, Tfdp1, Tgif2, Usf2, Zbtb33, Zc3h8, Zeb2, Zfp384, Zfx, Zhx1, Zhx2, Znf207, Znf24, Znf318 [ReMap, DoRothEA confidence D]; Atf4, Rela [ARACNe-GTEx, ReMap, DoRothEA confidence C]; Bcl3, Bclaf1, Ebf1, Ep300, Gtf2f1, Max, Sin3a, Smarca4, Taf7, Tal1 [ENCODE-proximal]; Cebpa, Ctcf, Egr1, Fos, Hnf4a, Mitf, Sox2, Stat1, Tfap2c [PAZAR, DoRothEA confidence D]; Ets1 [PAZAR, ReMap, DoRothEA confidence B]; Grhl2 [HOCOMOCO, ReMap, DoRothEA confidence C]; Jun [RegNetwork, TRED, DoRothEA confidence D]; Jund, Nrf1, Tbp [ENCODE-proximal, ReMap, DoRothEA confidence D]

Target: Slc3a2
Identifier: P10852
Protein name: Amino acid transporter heavy chain SLC3A2